Organism: Arcticibacterium luteifluviistationis SM1504T, genome GCF_003258705.1 (Bacteroidota); 2 of 5 orthologous groups of one pathway present.

- XapA, Purine nucleoside phosphorylase (COG0005; EC 2.4.2.1): DJ013_RS13105 (WP_111372245.1, 274 aa)
- HptA, Hypoxanthine-guanine phosphoribosyltransferase (COG0634; EC 2.4.2.8): DJ013_RS09300 (WP_111371543.1, 176 aa)
Not found in this genome: DeoD (COG0813), Apt (COG0503), Hpt1 (COG2236)

Pathway or system: Purine salvage.
